Organism: Eucalyptus grandis
Source: MapMan bin assignment (PLAZA 5.0)

Genes assigned to this bin (1):
- LOC104415246 (galactokinase)

MapMan bin: Carbohydrate metabolism > galactose metabolism > D-galactokinase
Identifier: 3.7.1
Parent bin: Carbohydrate metabolism > galactose metabolism
